Chlorophyll biosynthesis in Chlorobaculum thiosulfatiphilum

Class: Porphyrin-containing compound metabolism. Proteins placed by automatic annotation (unreviewed entries).

Member: 3,8-divinyl protochlorophyllide a 8-vinyl-reductase (NADPH) (EC 1.3.1.75). Genes: FGF66_10970 (A0A5C4S228), FGF66_00085 (A0A5C4SAA7)
  protochlorophyllide a + NADP(+) = 3,8-divinyl protochlorophyllide a + NADPH + H(+) [RHEA:48884]
